[NiFe] hydrogenase maturation in Mycolicibacterium phlei DSM 43239 = CCUG 21000

Class: Protein modification. Proteins placed by automatic annotation (unreviewed entries).

Member. Genes: MPHL21000_22660 (A0A5N5US99)
  C-terminal L-cysteinyl-[HypE protein] + carbamoyl phosphate + ATP + H2O = C-terminal S-carboxamide-L-cysteinyl-[HypE protein] + AMP + phosphate + diphosphate + H(+) [RHEA:55636]
